Peroxisome - Lacinutrix sp. Bg11-31
KEGG pathway laci04146
Organism: Lacinutrix sp. Bg11-31 (Prokaryotes > Bacteria > Bacteroidota > Lacinutrix)
Projected from a reference pathway through KEGG orthologs, so not all of it need apply to this organism.
Class: Cellular Processes > Transport and catabolism

Peroxisomes are essential organelles that play a key role in redox signalling and lipid homeostasis. They contribute to many crucial metabolic processes such as fatty acid oxidation, biosynthesis of ether lipids and free radical detoxification. The biogenesis of peroxisomes starts with the early peroxins PEX3, PEX16 and PEX19 and proceeds via several steps. The import of membrane proteins into peroxisomes needs PEX19 for recognition, targeting and insertion via docking at PEX3. Matrix proteins in the cytosol are recognized by peroxisomal targeting signals (PTS) and transported to the docking complex at the peroxisomal membrane. Peroxisomes' deficiencies lead to severe and often fatal inherited peroxisomal disorders (PD). PDs are usually classified in two groups. The first group is disorders of peroxisome biogenesis which include Zellweger syndrome, and the second group is single peroxisomal enzyme deficiencies.

[Genes]
- CW733_02035: long-chain fatty acid--CoA ligase [K01897; EC 6.2.1.3]
- CW733_10430: mevalonate kinase [K00869; EC 2.7.1.36]
- CW733_14215: alanine--glyoxylate aminotransferase family protein [K00830; EC 2.6.1.44, 2.6.1.45, 2.6.1.51]
- CW733_07435: NADP-dependent isocitrate dehydrogenase [K00031; EC 1.1.1.42]
- CW733_07715: hydroxymethylglutaryl-CoA lyase [K01640; EC 4.1.3.4]
- CW733_01980: superoxide dismutase [K04565; EC 1.15.1.1]
- CW733_13370: superoxide dismutase [K04564; EC 1.15.1.1]
